# O-Antigen nucleotide sugar biosynthesis - Pedobacter sp. KBS0701
KEGG pathway pek00541
Organism: Pedobacter sp. KBS0701 (Prokaryotes > Bacteria > Bacteroidota > Pedobacter)
Projected from a reference pathway through KEGG orthologs, so not all of it need apply to this organism.
Class: Metabolism > Glycan biosynthesis and metabolism

CMP-KDO biosynthesis, ribulose-5P => CMP-KDO (module M00063, complete in this genome)
(1) D-Ribulose 5-phosphate <=> D-Arabinose 5-phosphate. D-Arabinose 5-phosphate <=> D-Ribulose 5-phosphate (R01530, EC 5.3.1.13). Catalysed by arabinose-5-phosphate isomerase: FFJ24_008835.
(2) D-Arabinose 5-phosphate => 3-Deoxy-D-manno-octulosonate 8-phosphate. 3-Deoxy-D-manno-octulosonate 8-phosphate + Orthophosphate <=> Phosphoenolpyruvate + D-Arabinose 5-phosphate + H2O (R03254, EC 2.5.1.55). Catalysed by 2-dehydro-3-deoxyphosphooctonate aldolase (KDO 8-P synthase): FFJ24_008845.
(3) 3-Deoxy-D-manno-octulosonate 8-phosphate => 3-Deoxy-D-manno-octulosonate. 3-Deoxy-D-manno-octulosonate 8-phosphate + H2O <=> 3-Deoxy-D-manno-octulosonate + Orthophosphate (R03350, EC 3.1.3.45). Catalysed by 3-deoxy-D-manno-octulosonate 8-phosphate phosphatase (KDO 8-P phosphatase): FFJ24_003030.
(4) 3-Deoxy-D-manno-octulosonate => CMP-3-deoxy-D-manno-octulosonate. CTP + 3-Deoxy-D-manno-octulosonate <=> Diphosphate + CMP-3-deoxy-D-manno-octulosonate (R03351, EC 2.7.7.38). Catalysed by 3-deoxy-manno-octulosonate cytidylyltransferase (CMP-KDO synthetase): kdsB (FFJ24_007060).

dTDP-L-Rha biosynthesis, Glc-1P => dTDP-L-Rha (module M00793, complete in this genome)
(1) D-Glucose 1-phosphate => dTDP-glucose. dTTP + D-Glucose 1-phosphate <=> Diphosphate + dTDP-glucose (R02328, EC 2.7.7.24). Catalysed by glucose-1-phosphate thymidylyltransferase: rfbA (FFJ24_019995).
(2) dTDP-glucose => dTDP-4-oxo-6-deoxy-D-glucose. dTDP-glucose <=> dTDP-4-oxo-6-deoxy-D-glucose + H2O (R06513, EC 4.2.1.46). Catalysed by dTDP-glucose 4,6-dehydratase: rfbB (FFJ24_020010), FFJ24_025865.
(3) dTDP-4-oxo-6-deoxy-D-glucose <=> dTDP-4-dehydro-beta-L-rhamnose (R06514, EC 5.1.3.13). Catalysed by dTDP-4-dehydrorhamnose 3,5-epimerase: rfbC (FFJ24_020005).
(4) dTDP-4-dehydro-beta-L-rhamnose => dTDP-L-rhamnose. dTDP-L-rhamnose + NADP+ <=> dTDP-4-dehydro-beta-L-rhamnose + NADPH + H+ (R02777, EC 1.1.1.133). Catalysed by dTDP-4-dehydrorhamnose reductase: FFJ24_016495, rfbD (FFJ24_020000).

GDP-L-Fuc biosynthesis, GDP-Man => GDP-L-Fuc (module M01016, complete in this genome)
(1) GDP-mannose => GDP-4-dehydro-6-deoxy-D-mannose. GDP-mannose <=> GDP-4-dehydro-6-deoxy-D-mannose + H2O (R00888, EC 4.2.1.47). Catalysed by GDPmannose 4,6-dehydratase: gmd (FFJ24_019670), gmd (FFJ24_019860).
(2) GDP-4-dehydro-6-deoxy-D-mannose => GDP-L-fucose. GDP-L-fucose + NADP+ <=> GDP-4-dehydro-6-deoxy-D-mannose + NADPH + H+ (R05692, EC 1.1.1.271). Catalysed by GDP-L-fucose synthase: FFJ24_019675, FFJ24_020355.

UDP-GalNAcA biosynthesis, UDP-GlcNAc => UDP-GalNAcA (module M01036, partly present)
(1) UDP-N-acetyl-alpha-D-glucosamine => UDP-N-acetyl-2-amino-2-deoxy-D-glucuronate. UDP-N-acetyl-alpha-D-glucosamine + 2 NAD+ + H2O <=> UDP-N-acetyl-2-amino-2-deoxy-D-glucuronate + 2 NADH + 2 H+ (R00421, EC 1.1.1.136). Catalysed by UDP-N-acetyl-D-glucosamine/UDP-N-acetyl-D-galactosamine dehydrogenase: FFJ24_019990.
(2) UDP-N-acetyl-2-amino-2-deoxy-D-glucuronate <=> UDP-N-acetyl-D-galactosaminuronic acid. Reaction R08706. No gene is listed for this step.
(3) From the substrate of step 1: UDP-N-acetyl-alpha-D-glucosamine => UDP-N-acetyl-D-galactosamine. Reaction R00418. No gene is listed for this step.
(4) UDP-N-acetyl-D-galactosamine => UDP-N-acetyl-D-galactosaminuronic acid. UDP-N-acetyl-D-galactosamine + 2 NAD+ + H2O <=> UDP-N-acetyl-D-galactosaminuronic acid + 2 NADH + 2 H+ (R06894, EC 1.1.1.-). Catalysed by UDP-N-acetyl-D-glucosamine/UDP-N-acetyl-D-galactosamine dehydrogenase: FFJ24_019990.

Further reactions
UDP-glucose => UDP-glucuronate. UDP-glucose + H2O + 2 NAD+ <=> UDP-glucuronate + 2 NADH + 2 H+ (R00286, EC 1.1.1.22). Catalysed by UDPglucose 6-dehydrogenase: FFJ24_019665.
D-glycero-beta-D-manno-Heptose 1,7-bisphosphate => D-glycero-beta-D-manno-Heptose 1-phosphate. D-glycero-beta-D-manno-Heptose 1,7-bisphosphate + H2O <=> D-glycero-beta-D-manno-Heptose 1-phosphate + Orthophosphate (R05647, EC 3.1.3.82). Catalysed by D-glycero-D-manno-heptose 1,7-bisphosphate phosphatase: FFJ24_008625.
D-glycero-alpha-D-manno-Heptose 1,7-bisphosphate => D-glycero-alpha-D-manno-Heptose 1-phosphate. D-glycero-alpha-D-manno-Heptose 1,7-bisphosphate + H2O <=> D-glycero-alpha-D-manno-Heptose 1-phosphate + Orthophosphate (R09771, EC 3.1.3.83). Catalysed by D-glycero-D-manno-heptose 1,7-bisphosphate phosphatase: FFJ24_008625.
D-Mannose 1-phosphate <=> GDP-mannose. GTP + D-Mannose 1-phosphate <=> Diphosphate + GDP-mannose (R00885, EC 2.7.7.13). Catalysed by mannose-1-phosphate guanylyltransferase: FFJ24_008830, FFJ24_019680.

Modules complete in this genome
CMP-KDO biosynthesis, ribulose-5P => CMP-KDO (M00063)
dTDP-L-Rha biosynthesis, Glc-1P => dTDP-L-Rha (M00793)
GDP-L-Fuc biosynthesis, GDP-Man => GDP-L-Fuc (M01016)
